Organism: Prauserella flavalba. Proteins placed by automatic annotation (unreviewed entries).

Sub-pathway: malonyl-CoA from acetyl-CoA
Step 1 of 1: acetyl-CoA carboxytransferase (EC 2.1.3.15). Genes: BA062_05240 (A0A318LX12)
  N(6)-carboxybiotinyl-L-lysyl-[protein] + acetyl-CoA = N(6)-biotinyl-L-lysyl-[protein] + malonyl-CoA [RHEA:54728]

Not placed at a step:
Other members. Genes: BA062_13215 (A0A318M1E5)

Pathway: malonyl-CoA biosynthesis (lipid metabolism) in Prauserella flavalba.
